Organism: Zoysia japonica

Inferred computationally, by protein orthology, from the curated rice pathway; names of forms and residue numbers follow that pathway's proteins.

Steps:

1. Expression of DWARF3
Outputs: Zjn_sc00049.1.g00820.1.am.mk
Takes place in: nucleoplasm
Leads on, in another pathway, to: DWARF3 (D3) [nucleoplasm]->D53/D3 complex [nucleoplasm]

Participating genes (1): Zjn_sc00049.1.g00820.1.am.mk

Pathway: Strigolactone-mediated axillary bud dormancy and suppression of tillering
Plant Reactome R-ZJA-9924511; GO: gravitropism (GO:0009630)

Parent pathway: Shoot gravitropism: development, growth, and architecture of shoot in response to gravity